Thiamine diphosphate biosynthesis in Desulfofundulus thermosubterraneus DSM 16057

Class: Cofactor biosynthesis. Proteins placed by automatic annotation (unreviewed entries).

Sub-pathway: 4-methyl-5-(2-phosphoethyl)-thiazole from 5-(2-hydroxyethyl)-4-methylthiazole
Step 1 of 1: hydroxyethylthiazole kinase (EC 2.7.1.50). Genes: thiM (SAMN02745219_00368, A0A1M6BAM4)
  5-(2-hydroxyethyl)-4-methylthiazole + ATP = 4-methyl-5-(2-phosphooxyethyl)-thiazole + ADP + H(+) [RHEA:24212]

Sub-pathway: thiamine phosphate from 4-amino-2-methyl-5-diphosphomethylpyrimidine and 4-methyl-5-(2-phosphoethyl)-thiazole
Step 1 of 1: thiamine phosphate synthase (EC 2.5.1.3). Genes: thiE (SAMN02745219_02648, A0A1M6JLT5)
  4-methyl-5-(2-phosphooxyethyl)-thiazole + 4-amino-2-methyl-5-(diphosphooxymethyl)pyrimidine + H(+) = thiamine phosphate + diphosphate [RHEA:22328]
  2-[(2R,5Z)-2-carboxy-4-methylthiazol-5(2H)-ylidene]ethyl phosphate + 4-amino-2-methyl-5-(diphosphooxymethyl)pyrimidine + 2 H(+) = thiamine phosphate + CO2 + diphosphate [RHEA:47844]
  2-(2-carboxy-4-methylthiazol-5-yl)ethyl phosphate + 4-amino-2-methyl-5-(diphosphooxymethyl)pyrimidine + 2 H(+) = thiamine phosphate + CO2 + diphosphate [RHEA:47848]

Sub-pathway: thiamine diphosphate from thiamine phosphate
Step 1 of 1: thiamine-phosphate kinase (EC 2.7.4.16). Genes: thiL (SAMN02745219_02650, A0A1M6JM03)
  thiamine phosphate + ATP = thiamine diphosphate + ADP [RHEA:15913]

Not placed at a step:
Member: phosphomethylpyrimidine synthase (EC 4.1.99.17). Genes: thiC (SAMN02745219_02649, A0A1M6JLY2)
  5-amino-1-(5-phospho-beta-D-ribosyl)imidazole + S-adenosyl-L-methionine = 4-amino-2-methyl-5-(phosphooxymethyl)pyrimidine + CO + 5'-deoxyadenosine + formate + L-methionine + 3 H(+) [RHEA:24840]
Member: sulfide-dependent adenosine diphosphate thiazole synthase (EC 2.4.2.59). Genes: thi4 (SAMN02745219_02806, A0A1M6K7G9)
  hydrogen sulfide + glycine + NAD(+) = ADP-5-ethyl-4-methylthiazole-2-carboxylate + nicotinamide + 3 H2O + H(+) [RHEA:55704]
